D-alanine biosynthesis in Citrobacter telavivensis

Class: Amino-acid biosynthesis. Proteins placed by automatic annotation (unreviewed entries).

Sub-pathway: D-alanine from L-alanine
Step 1 of 1: alanine racemase (EC 5.1.1.1). Genes: dadX (GBB84_05170, A0A6L5E6G6), alr (GBB84_21225, A0A6L5EFP8)
  L-alanine = D-alanine [RHEA:20249]
